One subsystem of EMBL GEMs Kribbella catacumbae DSM 19601, a genome-scale metabolic model of Kribbella catacumbae DSM 19601: 3 reactions and 2 genes.
The model file names no subsystems; reactions are grouped by the subsystem or pathway that their identifiers have in BiGG, VMH, KEGG or MetaCyc, so a group may be only a fragment of its pathway.

1. Ribitol transport in via proton symporter
   H+ [extracellular space] + Ribitol [extracellular space] => H+ [cytosol] + Ribitol [cytosol]

2. Ribitol dehydrogenase, EC 1.1.1.56
   NAD+ + Ribitol <=> H+ + NADH + D-Ribulose  (cytosol)
   Genes: WP_020388258.1

3. RBK Dr, EC 2.7.1.16, 2.7.1.47
   ATP + D-Ribulose => ADP + H+ + D-Ribulose 5-phosphate  (cytosol)
   Genes: WP_020392272.1

Subsystem: Pentose and glucuronate interconversions